Isoleucine, leucine, valine biosynthesis in Micropruina glycogenica

Genome GCF_900289045.1 (Actinomycetota); 11 of 11 orthologous groups present.

- IlvA, Threonine deaminase (COG1171; EC 4.3.1.19): MPLG2_RS11905 (WP_105187644.1, 413 aa)
  L-threonine = 2-oxobutanoate + NH4(+)
- IlvB, Acetolactate synthase large subunit (COG0028; EC 2.2.1.6): MPLG2_RS07785 (WP_269459183.1, 606 aa)
  2 pyruvate + H(+) = (2S)-2-acetolactate + CO2
- IlvH, Acetolactate synthase small subunit (COG0440; EC 2.2.1.6): MPLG2_RS07780 (WP_105185636.1, 178 aa)
  2 pyruvate + H(+) = (2S)-2-acetolactate + CO2
- IlvC, Ketol-acid reductoisomerase (COG0059; EC 1.1.1.86): MPLG2_RS07775 (WP_105185635.1, 342 aa)
  (1) (2R)-2,3-dihydroxy-3-methylbutanoate + NADP(+) = (2S)-2-acetolactate + NADPH + H(+). (2) (2R,3R)-2,3-dihydroxy-3-methylpentanoate + NADP(+) = (S)-2-ethyl-2-hydroxy-3-oxobutanoate + NADPH + H(+)
- IlvD, Dihydroxyacid dehydratase (COG0129; EC 4.2.1.9): MPLG2_RS14880 (WP_105186815.1, 623 aa)
  (2R)-2,3-dihydroxy-3-methylbutanoate = 3-methyl-2-oxobutanoate + H2O
- LeuA, Isopropylmalate synthase (COG0119; EC 2.3.3.13): MPLG2_RS03535 (WP_105184952.1, 586 aa), MPLG2_RS07710 (WP_105185624.1, 531 aa)
  3-methyl-2-oxobutanoate + acetyl-CoA + H2O = (2S)-2-isopropylmalate + CoA + H(+)
- LeuC, 3-isopropylmalate dehydratase large subunit (COG0065; EC 4.2.1.33): MPLG2_RS07520 (WP_105185592.1, 471 aa)
  (2R,3S)-3-isopropylmalate = (2S)-2-isopropylmalate
- LeuD, 3-isopropylmalate dehydratase small subunit (COG0066; EC 4.2.1.33): MPLG2_RS07515 (WP_105185591.1, 201 aa)
  (2R,3S)-3-isopropylmalate = (2S)-2-isopropylmalate
- IlvE, Branched-chain amino acid aminotransferase (COG0115; EC 2.6.1.42): MPLG2_RS06550 (WP_105185435.1, 287 aa), MPLG2_RS07725 (WP_105185627.1, 362 aa), MPLG2_RS17070 (WP_105187184.1, 362 aa)
  L-leucine + 2-oxoglutarate = 4-methyl-2-oxopentanoate + L-glutamate
- AspB, Alanine aminotransferase (COG0436; EC 2.6.1.2): MPLG2_RS06860 (WP_105185484.1, 368 aa), MPLG2_RS08460 (WP_231935919.1, 391 aa), MPLG2_RS09010 (WP_105185841.1, 405 aa), MPLG2_RS11685 (WP_105186275.1, 365 aa)
  L-alanine + 2-oxoglutarate = pyruvate + L-glutamate
- TyrB, Aromatic amino acid transferase (COG1448; EC 2.6.1.57): MPLG2_RS01815 (WP_105184665.1, 398 aa)
  an aromatic L-alpha-amino acid + 2-oxoglutarate = an aromatic oxo-acid + L-glutamate
